Organism: Acinetobacter pseudolwoffii. Proteins placed by automatic annotation (unreviewed entries).

Member: anhydro-N-acetylmuramic acid kinase (EC 2.7.1.170). Genes: anmK (F906_02629, N9LWZ1)
  1,6-anhydro-N-acetyl-beta-muramate + ATP + H2O = N-acetyl-D-muramate 6-phosphate + ADP + H(+) [RHEA:24952]
Member: UDP-N-acetylmuramate L-alanyl-gamma-D-glutamyl-meso-2,6-diaminoheptanedioate ligase (EC 6.3.2.45). Genes: mpl (F906_02634, N9LWZ8)
  UDP-N-acetyl-alpha-D-muramate + L-alanyl-gamma-D-glutamyl-meso-2,6-diaminopimelate + ATP = UDP-N-acetyl-alpha-D-muramoyl-L-alanyl-gamma-D-glutamyl-meso-2,6-diaminopimelate + ADP + phosphate + H(+) [RHEA:29563]
Other members. Genes: nagZ (F906_02254, N9M5G0)

Pathway: peptidoglycan recycling (cell wall biogenesis) in Acinetobacter pseudolwoffii.
